Organism: Thalassotalea algicola. Proteins placed by automatic annotation (unreviewed entries).

Member: chorismate lyase (EC 4.1.3.40). Genes: ubiC (HII17_16085, A0A7Y0Q848)
  chorismate = 4-hydroxybenzoate + pyruvate [RHEA:16505]
Member: 4-hydroxybenzoate polyprenyltransferase (EC 2.5.1.39). Genes: ubiA (HII17_16080, A0A7Y0Q8N1)
  all-trans-octaprenyl diphosphate + 4-hydroxybenzoate = 4-hydroxy-3-(all-trans-octaprenyl)benzoate + diphosphate [RHEA:27782]
Member: 2-methoxy-6-polyprenyl-1,4-benzoquinol methylase (EC 2.1.1.201); demethylmenaquinone methyltransferase (EC 2.1.1.163). Genes: ubiE (HII17_03900, A0A7Y0LAM1)
  a 2-methoxy-6-(all-trans-polyprenyl)benzene-1,4-diol + S-adenosyl-L-methionine = a 5-methoxy-2-methyl-3-(all-trans-polyprenyl)benzene-1,4-diol + S-adenosyl-L-homocysteine + H(+) [RHEA:28286]
  a 2-demethylmenaquinol + S-adenosyl-L-methionine = a menaquinol + S-adenosyl-L-homocysteine + H(+) [RHEA:42640]
Member: 4-hydroxy-3-polyprenylbenzoate decarboxylase (EC 4.1.1.98). Genes: ubiD (HII17_04050, A0A7Y0LAP1)
  a 4-hydroxy-3-(all-trans-polyprenyl)benzoate + H(+) = a 2-(all-trans-polyprenyl)phenol + CO2 [RHEA:41680]
Member: 3-demethylubiquinol 3-O-methyltransferase (EC 2.1.1.64); 2-polyprenyl-6-hydroxyphenol methylase (EC 2.1.1.222). Genes: ubiG (HII17_07450, A0A7Y0LBB3)
  a 3-demethylubiquinol + S-adenosyl-L-methionine = a ubiquinol + S-adenosyl-L-homocysteine + H(+) [RHEA:44380]
  a 3-(all-trans-polyprenyl)benzene-1,2-diol + S-adenosyl-L-methionine = a 2-methoxy-6-(all-trans-polyprenyl)phenol + S-adenosyl-L-homocysteine + H(+) [RHEA:31411]
Other members. Genes: ubiJ (HII17_03905, A0A7Y0L9Z6), ubiH (HII17_05965, A0A7Y0LAZ4), HII17_05970 (A0A7Y0LBJ4), ubiB (HII17_03910, A0A7Y0LCQ9), HII17_06470 (A0A7Y0Q5P3), ubiU (HII17_12375, A0A7Y0Q7F5), ubiV (HII17_12370, A0A7Y0Q7X2), ubiK (HII17_16530, A0A7Y0Q8Q9)

Pathway: ubiquinone biosynthesis (cofactor biosynthesis) in Thalassotalea algicola.
